Organism: Beta vulgaris
Source: MapMan bin assignment (PLAZA 5.0)

Genes assigned to this bin (1):
- EL10Ac5g11622

MapMan bin: RNA processing > RNA 3'-end processing > mRNA polyadenylation > Cleavage Stimulatory Factor (CstF) complex > component CstF77/Rna14
Identifier: 16.3.1.3.1
Parent bin: RNA processing > RNA 3'-end processing > mRNA polyadenylation > Cleavage Stimulatory Factor (CstF) complex
